A KEGG organism pathway
Organism: Exiguobacterium mexicanum (Prokaryotes > Bacteria > Bacilli > Exiguobacterium)
Genes are placed on KEGG's reference pathway by orthology. The organism may not use every step.
Only part of this genome's gene assignments is listed here.

[Reactions]
  sn-Glycero-3-phosphocholine => sn-Glycerol 3-phosphate + Choline. sn-Glycero-3-phosphocholine + H2O <=> Choline + sn-Glycerol 3-phosphate (R01030, EC 3.1.4.46). Catalysed by glycerophosphoryl diester phosphodiesterase: ACNOIU_02545.
  sn-Glycero-3-phosphoethanolamine => Ethanolamine + sn-Glycerol 3-phosphate. sn-Glycero-3-phosphoethanolamine + H2O <=> Ethanolamine + sn-Glycerol 3-phosphate (R01470, EC 3.1.4.46). Catalysed by glycerophosphoryl diester phosphodiesterase: ACNOIU_02545.
  CDP-diacylglycerol => Phosphatidylglycerophosphate. CDP-diacylglycerol + sn-Glycerol 3-phosphate <=> CMP + Phosphatidylglycerophosphate (R01801, EC 2.7.8.5). Catalysed by CDP-diacylglycerol---glycerol-3-phosphate 3-phosphatidyltransferase: pgsA (ACNOIU_06590).

Name of this pathway: Glycerophospholipid metabolism - Exiguobacterium mexicanum
KEGG pathway emex00564
Class: Metabolism > Lipid metabolism
